Clostridium perfringens 19TSBNCP

Carbohydrate-active enzymes of this genome, by CAZy family (locus or protein name [GenBank protein]).
Taxonomy ID: 1502
Lineage: cellular organisms; Bacteria; Bacillati; Bacillota; Clostridia; Eubacteriales; Clostridiaceae; Clostridium
Glycoside Hydrolases (GH) in 61 proteins; GlycosylTransferases (GT) in 29 proteins; Polysaccharide Lyases (PL) in 2 proteins; Carbohydrate Esterases (CE) in 9 proteins; Carbohydrate-Binding Modules (CBM) in 22 proteins

GH1
  KB552_13115 [QUD72788.1]
GH2
  KB552_04215 [QUD73906.1]
  KB552_07440 [QUD71732.1]
  KB552_03890 [QUD73842.1]
GH13
  KB552_02265 [QUD73530.1]
  KB552_02825 (TreC) [QUD73636.1]
GH16
  KB552_05450 [QUD74140.1]
  KB552_01980 [QUD73476.1]
GH20
  KB552_05955 [QUD74240.1]
  KB552_05370 [QUD74125.1]
GH23
  KB552_15185 [QUD74613.1]
  KB552_11270 [QUD72464.1]
GH24
  KB552_15460 [QUD74647.1]
GH25
  KB552_02015 [QUD73483.1]
  KB552_07665 [QUD71775.1]
GH29
  KB552_10480 [QUD72319.1]
  KB552_03355 [QUD73738.1]
GH31
  KB552_04315 [QUD73925.1]
  KB552_13310 [QUD72818.1]
  KB552_11695 [QUD72543.1]
GH31+CBM32+CBM32
  KB552_06270 [QUD74300.1]
GH32
  KB552_05075 [QUD74069.1]
  KB552_08765 [QUD71986.1]
GH33
  KB552_04750 (NanH) [QUD74009.1]
GH36
  KB552_02575 [QUD74511.1]
  KB552_01975 [QUD73475.1]
GH38
  KB552_08200 [QUD71878.1]
  KB552_11715 [QUD72547.1]
  KB552_04340 [QUD73930.1]
GH42
  KB552_00950 [QUD74500.1]
GH65
  KB552_05440 [QUD74138.1]
GH73
  KB552_07195 [QUD74479.1]
GH77
  KB552_13305 (MalQ) [QUD72817.1]
GH84+CBM32
  KB552_07210 (NagJ) [QUD74481.1]
GH84+CBM32+CBM32
  KB552_01070 (NagH) [QUD73312.1]
GH85+CBM32
  KB552_01600 [QUD73402.1]
  KB552_04160 [QUD73895.1]
GH88
  KB552_02170 [QUD73513.1]
GH95+CBM51
  KB552_10475 [QUD72318.1]
GH101
  KB552_07215 (fragment) [QUD74482.1]
  KB552_03500 [QUD73766.1]
GH112
  KB552_02880 (GnpA) [QUD73647.1]
GH123
  KB552_07435 [QUD71731.1]
GH125
  KB552_02300 [QUD73537.1]
GH126
  KB552_11265 [QUD72463.1]
GH133
  KB552_13295 [QUD72815.1]
GH190
  KB552_14515 [QUD73036.1]
GHnc
  KB552_06890 [QUD74418.1]
  KB552_00215 [QUD73166.1]
  KB552_03150 [QUD73697.1]
  KB552_08350 [QUD71906.1]
GT2
  KB552_04650 [QUD73989.1]
  KB552_11670 [QUD72538.1]
  KB552_03130 [QUD73693.1]
  KB552_03640 [QUD73793.1]
  KB552_02510 [QUD73579.1]
GT4
  KB552_02480 [QUD73573.1]
  KB552_03140 [QUD73695.1]
  KB552_03120 [QUD73691.1]
  KB552_04655 [QUD73990.1]
  KB552_12460 [QUD72686.1]
  KB552_12440 [QUD72682.1]
GT5
  KB552_00445 (GlgA) [QUD74496.1]
GT14
  KB552_03155 [QUD73698.1]
GT26
  KB552_10455 [QUD72314.1]
  KB552_03115 [QUD73690.1]
GT28
  KB552_12375 [QUD74546.1]
  KB552_11630 (fragment) [QUD74545.1]
  KB552_03615 [QUD73788.1]
GT35
  KB552_13300 [QUD72816.1]
  KB552_00450 [QUD73201.1]
GT51
  KB552_10920 [QUD72402.1]
GT119
  KB552_10395 (SpovE) [QUD72303.1]
  KB552_11985 (RodA) [QUD72601.1]
  KB552_01860 [QUD73453.1]
GT122
  KB552_04660 [QUD73991.1]
GTnc
  KB552_10450 [QUD72313.1]
  KB552_01500 [QUD73383.1]
  KB552_01515 [QUD73386.1]
  KB552_01505 [QUD73384.1]
PL8
  KB552_02140 [QUD73508.1]
PL12
  KB552_02200 [QUD73518.1]
CE4
  KB552_10665 (PdaB) [QUD72352.1]
  KB552_04200 [QUD73903.1]
  KB552_09155 [QUD72062.1]
  KB552_08495 [QUD71935.1]
  KB552_08640 [QUD71962.1]
  KB552_10440 (PdaA) [QUD72311.1]
  KB552_08860 [QUD72003.1]
CE7
  KB552_09085 [QUD72048.1]
CE9
  KB552_12195 (NagA) [QUD72641.1]
CBM32+CBM32+CBM51+CBM51
  KB552_07510 [QUD71745.1]
CBM32+CBM32+GH20+CBM32
  KB552_07935 [QUD71827.1]
CBM32+CBM40+GH33
  KB552_02780 (NanJ) [QUD73628.1]
CBM34+GH13
  KB552_00455 [QUD73202.1]
  KB552_04095 [QUD73882.1]
CBM40
  KB552_08645 [QUD71963.1]
CBM40+GH33
  KB552_03670 (NanI) [QUD73799.1]
CBM41+CBM48+GH13+CBM41+GH13
  KB552_05300 (PulA) [QUD74111.1]
CBM48+GH13
  KB552_00440 (GlgB) [QUD73200.1]
  KB552_09050 (GlgB) [QUD72041.1]
  KB552_08865 (PulA) [QUD72004.1]
  KB552_09045 (PulA) [QUD72040.1]
CBM50
  KB552_12420 [QUD72678.1]